Phosphatidylserine biosynthesis in Anseranas semipalmata

Class: Phospholipid metabolism. Proteins placed by automatic annotation (unreviewed entries).

Member: L-serine-phosphatidylethanolamine phosphatidyltransferase (EC 2.7.8.29). Genes: Ptdss1_0 (ANSSEM_R04572, A0A7K9VA23)
  a 1,2-diacyl-sn-glycero-3-phosphoethanolamine + L-serine = a 1,2-diacyl-sn-glycero-3-phospho-L-serine + ethanolamine [RHEA:27606]
  1-(1Z-octadecenyl)-2-(9Z-octadecenoyl)-sn-glycero-3-phosphoethanolamine + L-serine = 1-(1Z-octadecenyl)-2-(9Z-octadecenoyl)-sn-glycero-3-phospho-L-serine + ethanolamine [RHEA:41600]
  1-(1Z-octadecenyl)-2-(4Z,7Z,10Z,13Z,16Z,19Z-docosahexaenoyl)-sn-glycero-3-phosphoethanolamine + L-serine = 1-(1Z-octadecenyl)-2-(4Z,7Z,10Z,13Z,16Z,19Z-docosahexaenoyl)-sn-glycero-3-phospho-L-serine + ethanolamine [RHEA:41496]
  1-octadecanoyl-2-(5Z,8Z,11Z,14Z)-eicosatetraenoyl-sn-glycero-3-phosphoethanolamine + L-serine = 1-octadecanoyl-2-(5Z,8Z,11Z,14Z)-eicosatetraenoyl-sn-glycero-3-phosphoserine + ethanolamine [RHEA:41500]
  1-octadecanoyl-2-(9Z-octadecenoyl)-sn-glycero-3-phosphoethanolamine + L-serine = 1-octadecanoyl-2-(9Z-octadecenoyl)-sn-glycero-3-phospho-L-serine + ethanolamine [RHEA:40795]
  1-hexadecanoyl-2-(9Z-octadecenoyl)-sn-glycero-3-phosphoethanolamine + L-serine = 1-hexadecanoyl-2-(9Z-octadecenoyl)-sn-glycero-3-phospho-L-serine + ethanolamine [RHEA:41484]
  1-octadecanoyl-2-(4Z,7Z,10Z,13Z,16Z,19Z-docosahexaenoyl)-sn-glycero-3-phosphoethanolamine + L-serine = 1-octadecanoyl-2-(4Z,7Z,10Z,13Z,16Z,19Z-docosahexaenoyl)-sn-glycero-3-phosphoserine + ethanolamine [RHEA:41492]
  1-hexadecanoyl-2-(4Z,7Z,10Z,13Z,16Z,19Z-docosahexaenoyl)-sn-glycero-3-phosphoethanolamine + L-serine = 1-hexadecanoyl-2-(4Z,7Z,10Z,13Z,16Z,19Z-docosahexaenoyl)-sn-glycero-3-phosphoserine + ethanolamine [RHEA:41488]
  1-(1Z-octadecenyl)-2-(5Z,8Z,11Z,14Z- eicosatetraenoyl)-sn-glycero-3-phosphoethanolamine + L-serine = 1-(1Z-octadecenyl)-2-(5Z,8Z,11Z,14Z-eicosatetraenoyl)-sn-glycero-3-phospho-L-serine + ethanolamine [RHEA:41604]
Member: L-serine-phosphatidylethanolamine phosphatidyltransferase (EC 2.7.8.29). Genes: Ptdss1_1 (ANSSEM_R02811, A0A7K9VQ94)
  a 1,2-diacyl-sn-glycero-3-phosphoethanolamine + L-serine = a 1,2-diacyl-sn-glycero-3-phospho-L-serine + ethanolamine [RHEA:27606]
  a 1,2-diacyl-sn-glycero-3-phosphocholine + L-serine = a 1,2-diacyl-sn-glycero-3-phospho-L-serine + choline [RHEA:45088]
